A KEGG organism pathway
Organism: Ignavibacterium album (Prokaryotes > Bacteria > Ignavibacteriota > Ignavibacterium)
Genes are placed on KEGG's reference pathway by orthology. The organism may not use every step.

[Reactions]
D-Glucose 1-phosphate => ADP-glucose. ATP + D-Glucose 1-phosphate <=> Diphosphate + ADP-glucose (R00948, EC 2.7.7.27). Catalysed by glucose-1-phosphate adenylyltransferase: glgC (IALB_1162).
ADP-glucose => Amylose. ADP-glucose + Amylose <=> ADP + Amylose (R02421, EC 2.4.1.21). Catalysed by starch synthase: glgA (IALB_0042), glgA (IALB_1452).
Starch => D-Glucose 1-phosphate. Starch + Orthophosphate <=> Amylose + D-Glucose 1-phosphate (R02111, EC 2.4.1.1). Catalysed by glycogen phosphorylase: glgP (IALB_2861); 4-alpha-glucanotransferase: malQ (IALB_0232); pullulanase: glgX (IALB_2731).
D-Glucose => D-Glucose 6-phosphate. ATP + D-Glucose <=> ADP + D-Glucose 6-phosphate (R00299, EC 2.7.1.2). Catalysed by glucokinase: glk (IALB_1966); glucokinase: glk (IALB_1053), IALB_2349, IALB_2592.
D-Glucose 6-phosphate <=> D-Fructose 6-phosphate (R00771, EC 5.3.1.9). Catalysed by glucose-6-phosphate isomerase: pgi (IALB_2690); transaldolase / glucose-6-phosphate isomerase: IALB_1964; glucose/mannose-6-phosphate isomerase: IALB_1729.
Cellobiose => D-Glucose. Cellobiose + H2O <=> 2 D-Glucose (R00306, EC 3.2.1.21). Catalysed by beta-glucosidase: bglX (IALB_2579), bglX (IALB_2594).
Cellobiose => D-Glucose 1-phosphate + D-Glucose. Cellobiose + Orthophosphate <=> D-Glucose 1-phosphate + D-Glucose (R00952, EC 2.4.1.20). Catalysed by cellobiose phosphorylase: IALB_1006, IALB_1177.
Cellulose => Cellodextrin. Cellulose + H2O <=> Cellulose + Cellodextrin (R11307, EC 3.2.1.4). Catalysed by endoglucanase: IALB_2032, IALB_2578, IALB_2593, IALB_2596.
Cellodextrin => Cellobiose + D-Glucose. Cellodextrin + (n-2) H2O <=> (n-2) D-Glucose + Cellobiose (R02887, EC 3.2.1.21). Catalysed by beta-glucosidase: bglX.
Cellodextrin <=> Cellobiose (R11308, EC 3.2.1.4). Catalysed by endoglucanase: IALB_2032, IALB_2578, IALB_2593, IALB_2596.
Starch => D-Glucose. Starch + H2O <=> D-Glucose + Starch (R01790, EC 3.2.1.3). Catalysed by glucan 1,4-alpha-glucosidase: IALB_2597.
Starch <=> Dextrin + Maltose (R02112, EC 3.2.1.133). Catalysed by cyclomaltodextrinase / maltogenic alpha-amylase / neopullulanase: IALB_2708.
Maltose => D-Glucose + Amylose. Amylose + n D-Glucose <=> n Maltose (R05196, EC 2.4.1.25). Catalysed by 4-alpha-glucanotransferase: malQ.
Dextrin => D-Glucose. Dextrin + H2O <=> D-Glucose + Dextrin (R01791, EC 3.2.1.3). Catalysed by glucan 1,4-alpha-glucosidase: IALB_2597.
Cyclomaltodextrin => Maltodextrin. Cyclomaltodextrin + H2O <=> Maltodextrin (R03122, EC 3.2.1.54). Catalysed by cyclomaltodextrinase / maltogenic alpha-amylase / neopullulanase: IALB_2708.
Maltodextrin => Maltose. Maltodextrin + H2O <=> Maltose (R11262, EC 3.2.1.133). Catalysed by cyclomaltodextrinase / maltogenic alpha-amylase / neopullulanase: IALB_2708.
D-Fructose => D-Fructose 6-phosphate. ATP + D-Fructose <=> ADP + D-Fructose 6-phosphate (R00760, EC 2.7.1.4). Catalysed by fructokinase: IALB_0033.
beta-D-Glucoside => D-Glucose. beta-D-Glucoside + H2O <=> D-Glucose + ROH (R03527, EC 3.2.1.21). Catalysed by beta-glucosidase: bglX.

Name of this pathway: Starch and sucrose metabolism - Ignavibacterium album
KEGG pathway ial00500
Class: Metabolism > Carbohydrate metabolism
